Organism: Brevibacillus fortis. Proteins placed by automatic annotation (unreviewed entries).

Sub-pathway: L-homoserine from L-aspartate
Step 1 of 3: aspartate kinase (EC 2.7.2.4). Genes: C7R93_26580 (A0A2P7UL15), C7R93_19260 (A0A2P7V0V8), C7R93_01005 (A0A2P7VPC5)
  L-aspartate + ATP = 4-phospho-L-aspartate + ADP [RHEA:23776]
Step 2 of 3: aspartate-semialdehyde dehydrogenase (EC 1.2.1.11). Genes: asd (C7R93_19255, A0A2P7V0V9)
  L-aspartate 4-semialdehyde + phosphate + NADP(+) = 4-phospho-L-aspartate + NADPH + H(+) [RHEA:24284]
Step 3 of 3: homoserine dehydrogenase (EC 1.1.1.3). Genes: C7R93_22045 (A0A2P7UWH3), C7R93_13780 (A0A2P7V796), C7R93_10395 (A0A2P7VBN7)
  L-homoserine + NADP(+) = L-aspartate 4-semialdehyde + NADPH + H(+) [RHEA:15761]

Sub-pathway: L-methionine from L-homocysteine (MetE route)
Step 1 of 1: 5-methyltetrahydropteroyltriglutamate--homocysteine S-methyltransferase (EC 2.1.1.14). Genes: metE (C7R93_21785, A0A2P7UWC9)
  5-methyltetrahydropteroyltri-L-glutamate + L-homocysteine = tetrahydropteroyltri-L-glutamate + L-methionine [RHEA:21196]

Sub-pathway: L-methionine from L-homocysteine (MetH route)
Step 1 of 1: methionine synthase (EC 2.1.1.13). Genes: metH (C7R93_18770, A0A2P7V1U7)
  (6S)-5-methyl-5,6,7,8-tetrahydrofolate + L-homocysteine = (6S)-5,6,7,8-tetrahydrofolate + L-methionine [RHEA:11172]

Sub-pathway: O-acetyl-L-homoserine from L-homoserine
Step 1 of 1: homoserine O-acetyltransferase (EC 2.3.1.31). Genes: metAA (C7R93_20390, A0A2P7UYS8)
  L-homoserine + acetyl-CoA = O-acetyl-L-homoserine + CoA [RHEA:13701]

Pathway: L-methionine biosynthesis via de novo pathway (amino-acid biosynthesis) in Brevibacillus fortis.
